MapMan bin: Protein translocation > chloroplast > thylakoid membrane Sec1 translocation system
Species: Oryza sativa ssp. japonica
Database: MapMan bin assignment (PLAZA 5.0)
Identifier: 23.1.5
Parent bin: Protein translocation > chloroplast
Child terms with annotated genes: Protein translocation > chloroplast > thylakoid membrane Sec1 translocation system > component SecY1 (1); Protein translocation > chloroplast > thylakoid membrane Sec1 translocation system > component SecE1 (2)

Protein translocation > chloroplast > thylakoid membrane Sec1 translocation system > component SecY1 (1):
LOC4345097

Protein translocation > chloroplast > thylakoid membrane Sec1 translocation system > component SecE1 (2):
Os08g0399050, LOC107277695
